Tetrahydrofolate biosynthesis in Dictyoglomus thermophilum H-6-12

Class: Cofactor biosynthesis. Proteins placed by automatic annotation (unreviewed entries).

Other members. Genes: folK (DICTH_0462, B5YCT6)
